MapMan bin: Carbohydrate metabolism > sucrose metabolism > degradation
Species: Oryza sativa ssp. indica
Database: MapMan bin assignment (PLAZA 5.0)
Identifier: 3.1.4
Parent bin: Carbohydrate metabolism > sucrose metabolism
Child terms with annotated genes: Carbohydrate metabolism > sucrose metabolism > degradation > invertase activities (15); Carbohydrate metabolism > sucrose metabolism > degradation > sucrose synthase (6); Carbohydrate metabolism > sucrose metabolism > degradation > hexokinase (9); Carbohydrate metabolism > sucrose metabolism > degradation > fructose kinase (3)

Carbohydrate metabolism > sucrose metabolism > degradation > invertase activities (15):
OsR498G0100848700.01 OsR498G0102757700.01 OsR498G0202817500.01 OsR498G0202879300.01 OsR498G0203985100.01 OsR498G0204003500.01 OsR498G0204090800.01 OsR498G0305817600.01 OsR498G0408518700.01 OsR498G0408529500.01 OsR498G0408530100.01 OsR498G0408598000.01 OsR498G0408968100.01 OsR498G0916842100.01 OsR498G1119503600.01

Carbohydrate metabolism > sucrose metabolism > degradation > sucrose synthase (6):
OsR498G0205052100.01, OsR498G0305915600.01, OsR498G0306132000.01, OsR498G0407829000.01, OsR498G0611772600.01, OsR498G0714758500.01

Carbohydrate metabolism > sucrose metabolism > degradation > hexokinase (9):
- OsR498G0511206700.01
- OsR498G0101974200.01
- OsR498G0102672200.01
- OsR498G0100307200.01
- OsR498G0713693700.01
- OsR498G0511239800.01
- OsR498G0510709000.01
- OsR498G0509895600.01
- OsR498G0101915900.01

Carbohydrate metabolism > sucrose metabolism > degradation > fructose kinase (3):
- OsR498G0815062900.01
- OsR498G0611941700.01
- OsR498G0102501800.01
